Pentose phosphate pathway in Francisella frigiditurris

Class: Carbohydrate degradation. Proteins placed by automatic annotation (unreviewed entries).

Sub-pathway: D-ribose 5-phosphate from D-ribulose 5-phosphate (non-oxidative stage)
Step 1 of 1: ribose-5-phosphate isomerase (EC 5.3.1.6). Genes: rpiA (KX01_1715, A0A1J0KW62)
  aldehydo-D-ribose 5-phosphate = D-ribulose 5-phosphate [RHEA:14657]

Sub-pathway: D-glyceraldehyde 3-phosphate and beta-D-fructose 6-phosphate from D-ribose 5-phosphate and D-xylulose 5-phosphate (non-oxidative stage)
Step 2 of 3: transaldolase (EC 2.2.1.2). Genes: tal (KX01_1403, A0A1J0KSU0)
  D-sedoheptulose 7-phosphate + D-glyceraldehyde 3-phosphate = D-erythrose 4-phosphate + beta-D-fructose 6-phosphate [RHEA:17053]
